# Protein biosynthesis > organelle machinery > plastidial ribosome > large ribosomal subunit proteome > component psRPL15

Organism: Setaria viridis
Source: MapMan bin assignment (PLAZA 5.0)

Genes assigned to this bin (1):
- LOC117838459 (large ribosomal subunit protein uL15c)

Identifier: 17.7.2.1.13
Parent bin: Protein biosynthesis > organelle machinery > plastidial ribosome > large ribosomal subunit proteome
